Glycolysis / Gluconeogenesis - Petrimonas sp. IBARAKI
KEGG pathway pet00010
Organism: Petrimonas sp. IBARAKI (Prokaryotes > Bacteria > Bacteroidota > Petrimonas)
Derived from the reference map by orthology, which does not show that the pathway is active here.
Only part of this genome's gene assignments is listed here.
Class: Metabolism > Carbohydrate metabolism

Glycolysis is the process of converting glucose into pyruvate and generating small amounts of ATP (energy) and NADH (reducing power). It is a central pathway that produces important precursor metabolites: six-carbon compounds of glucose-6P and fructose-6P and three-carbon compounds of glycerone-P, glyceraldehyde-3P, glycerate-3P, phosphoenolpyruvate, and pyruvate. Acetyl-CoA, another important precursor metabolite, is produced by oxidative decarboxylation of pyruvate. When the enzyme genes of this pathway are examined in completely sequenced genomes, the reaction steps of three-carbon compounds from glycerone-P to pyruvate form a conserved core module, which is found in almost all organisms and which sometimes contains operon structures in bacterial genomes. Gluconeogenesis is a synthesis pathway of glucose from noncarbohydrate precursors. It is essentially a reversal of glycolysis with minor variations of alternative paths.

Glycolysis (Embden-Meyerhof pathway), glucose => pyruvate (module M00001, complete in this genome):
Step 1: alpha-D-Glucose => alpha-D-Glucose 6-phosphate. ATP + alpha-D-Glucose <=> ADP + alpha-D-Glucose 6-phosphate (R01786, EC 2.7.1.2). Catalysed by glucokinase: PEIBARAKI_4842, PEIBARAKI_5474, PEIBARAKI_5791.
Step 2: alpha-D-Glucose 6-phosphate <=> D-Fructose 6-phosphate (R13199, EC 5.3.1.9). Catalysed by glucose-6-phosphate isomerase: PEIBARAKI_6544.
Step 3: D-Fructose 6-phosphate => D-Fructose 1,6-bisphosphate. ATP + D-Fructose 6-phosphate <=> ADP + D-Fructose 1,6-bisphosphate (R00756, EC 2.7.1.11). Catalysed by 6-phosphofructokinase 1: PEIBARAKI_4876; ATP-dependent phosphofructokinase / diphosphate-dependent phosphofructokinase: PEIBARAKI_6700.
Step 4: D-Fructose 1,6-bisphosphate <=> Glycerone phosphate + D-Glyceraldehyde 3-phosphate (R01068, EC 4.1.2.13). Catalysed by fructose-bisphosphate aldolase, class II: PEIBARAKI_6037.
Step 5: Glycerone phosphate <=> D-Glyceraldehyde 3-phosphate. D-Glyceraldehyde 3-phosphate <=> Glycerone phosphate (R01015, EC 5.3.1.1). Catalysed by triosephosphate isomerase (TIM): PEIBARAKI_4503, PEIBARAKI_6315.
Step 6: D-Glyceraldehyde 3-phosphate <=> 3-Phospho-D-glyceroyl phosphate. D-Glyceraldehyde 3-phosphate + Orthophosphate + NAD+ <=> 3-Phospho-D-glyceroyl phosphate + NADH + H+ (R01061, EC 1.2.1.12). Catalysed by glyceraldehyde 3-phosphate dehydrogenase (phosphorylating): PEIBARAKI_6053.
Step 7: 3-Phospho-D-glyceroyl phosphate <=> 3-Phospho-D-glycerate. ATP + 3-Phospho-D-glycerate <=> ADP + 3-Phospho-D-glyceroyl phosphate (R01512, EC 2.7.2.3). Catalysed by phosphoglycerate kinase: PEIBARAKI_4565.
Step 8: 3-Phospho-D-glycerate <=> 2-Phospho-D-glycerate. 2-Phospho-D-glycerate <=> 3-Phospho-D-glycerate (R01518, EC 5.4.2.11, 5.4.2.12). Catalysed by 2,3-bisphosphoglycerate-dependent phosphoglycerate mutase: PEIBARAKI_6871; 2,3-bisphosphoglycerate-independent phosphoglycerate mutase: PEIBARAKI_4163.
Step 9: 2-Phospho-D-glycerate <=> Phosphoenolpyruvate. 2-Phospho-D-glycerate <=> Phosphoenolpyruvate + H2O (R00658, EC 4.2.1.11). Catalysed by enolase 1/2/3: PEIBARAKI_4531.
Step 10: Phosphoenolpyruvate => Pyruvate. ATP + Pyruvate <=> ADP + Phosphoenolpyruvate (R00200, EC 2.7.1.40). Catalysed by pyruvate kinase: PEIBARAKI_4573.

Pyruvate oxidation, pyruvate => acetyl-CoA (module M00307, complete in this genome):
Step 1: Pyruvate + Thiamin diphosphate => 2-(alpha-Hydroxyethyl)thiamine diphosphate. Pyruvate + Thiamin diphosphate <=> 2-(alpha-Hydroxyethyl)thiamine diphosphate + CO2 (R00014, EC 1.2.4.1). Catalysed by pyruvate dehydrogenase E1 component subunit alpha: PEIBARAKI_5468, PEIBARAKI_5787; pyruvate dehydrogenase E1 component subunit beta: PEIBARAKI_5469, PEIBARAKI_5786.
Step 2: 2-(alpha-Hydroxyethyl)thiamine diphosphate + Enzyme N6-(lipoyl)lysine <=> [Dihydrolipoyllysine-residue acetyltransferase] S-acetyldihydrolipoyllysine + Thiamin diphosphate (R03270, EC 1.2.4.1). Catalysed by pyruvate dehydrogenase E1 component subunit alpha: PEIBARAKI_5468, PEIBARAKI_5787; pyruvate dehydrogenase E1 component subunit beta: PEIBARAKI_5469, PEIBARAKI_5786.
Step 3: [Dihydrolipoyllysine-residue acetyltransferase] S-acetyldihydrolipoyllysine <=> Acetyl-CoA + Enzyme N6-(dihydrolipoyl)lysine. Acetyl-CoA + Enzyme N6-(dihydrolipoyl)lysine <=> CoA + [Dihydrolipoyllysine-residue acetyltransferase] S-acetyldihydrolipoyllysine (R02569, EC 2.3.1.12). Catalysed by pyruvate dehydrogenase E2 component (dihydrolipoyllysine-residue acetyltransferase): PEIBARAKI_4169, PEIBARAKI_5049, PEIBARAKI_5470, PEIBARAKI_5785.
- Alternative to steps 1-3: Pyruvate => Acetyl-CoA. Pyruvate + CoA + NAD+ <=> Acetyl-CoA + CO2 + NADH + H+ (R00209, EC 1.2.1.104). Catalysed by pyruvate dehydrogenase E1 component subunit alpha: PEIBARAKI_5468, PEIBARAKI_5787; pyruvate dehydrogenase E1 component subunit beta: PEIBARAKI_5469, PEIBARAKI_5786; dihydrolipoyl dehydrogenase: PEIBARAKI_4168, PEIBARAKI_5050, PEIBARAKI_5471, PEIBARAKI_5784; pyruvate dehydrogenase E2 component (dihydrolipoyllysine-residue acetyltransferase): PEIBARAKI_4169, PEIBARAKI_5049, PEIBARAKI_5470, PEIBARAKI_5785. Alternatively: 2 Reduced ferredoxin + Acetyl-CoA + CO2 + 2 H+ <=> 2 Oxidized ferredoxin + Pyruvate + CoA (R01196, EC 1.2.7.1, 1.2.7.11). Catalysed by 2-oxoglutarate/2-oxoacid ferredoxin oxidoreductase subunit alpha: PEIBARAKI_4780, PEIBARAKI_4889; 2-oxoglutarate/2-oxoacid ferredoxin oxidoreductase subunit beta: PEIBARAKI_4781, PEIBARAKI_4888; pyruvate-ferredoxin/flavodoxin oxidoreductase: PEIBARAKI_4571. Alternatively: Pyruvate + CoA + Oxidized flavodoxin <=> Acetyl-CoA + CO2 + Reduced flavodoxin (R10866, EC 1.2.8.1). Catalysed by pyruvate-ferredoxin/flavodoxin oxidoreductase: PEIBARAKI_4571.
Step 4: Enzyme N6-(dihydrolipoyl)lysine <=> Enzyme N6-(lipoyl)lysine. Enzyme N6-(dihydrolipoyl)lysine + NAD+ <=> Enzyme N6-(lipoyl)lysine + NADH + H+ (R07618, EC 1.8.1.4). Catalysed by dihydrolipoyl dehydrogenase: PEIBARAKI_4168, PEIBARAKI_5050, PEIBARAKI_5471, PEIBARAKI_5784.

Further reactions:
- Oxaloacetate => Phosphoenolpyruvate. ATP + Oxaloacetate <=> ADP + Phosphoenolpyruvate + CO2 (R00341, EC 4.1.1.49). Catalysed by phosphoenolpyruvate carboxykinase (ATP): PEIBARAKI_6940.
- alpha-D-Glucose <=> beta-D-Glucose (R01602, EC 5.1.3.3). Catalysed by aldose 1-epimerase: PEIBARAKI_5550, PEIBARAKI_5711.
- beta-D-Glucose => beta-D-Glucose 6-phosphate. ATP + beta-D-Glucose <=> ADP + beta-D-Glucose 6-phosphate (R01600, EC 2.7.1.2). Catalysed by glucokinase: PEIBARAKI_4842, PEIBARAKI_5474, PEIBARAKI_5791.
- alpha-D-Glucose 6-phosphate <=> beta-D-Glucose 6-phosphate (R02739, EC 5.3.1.9). Catalysed by glucose-6-phosphate isomerase: PEIBARAKI_6544.
- alpha-D-Glucose 6-phosphate <=> beta-D-Fructose 6-phosphate (R02740, EC 5.3.1.9). Catalysed by glucose-6-phosphate isomerase: PEIBARAKI_6544.
- D-Fructose 6-phosphate <=> D-Fructose 1,6-bisphosphate. Diphosphate + D-Fructose 6-phosphate <=> Orthophosphate + D-Fructose 1,6-bisphosphate (R00764, EC 2.7.1.90). Catalysed by diphosphate-dependent phosphofructokinase: PEIBARAKI_6410; ATP-dependent phosphofructokinase / diphosphate-dependent phosphofructokinase: PEIBARAKI_6700.
- Pyruvate <=> Phosphoenolpyruvate. ATP + Pyruvate + Orthophosphate <=> AMP + Phosphoenolpyruvate + Diphosphate (R00206, EC 2.7.9.1). Catalysed by pyruvate, orthophosphate dikinase: PEIBARAKI_4345.
- Acetyl-CoA => Acetate. ATP + Acetate + CoA <=> ADP + Acetyl-CoA + Orthophosphate (R00229, EC 6.2.1.13). Catalysed by acetate---CoA ligase (ADP-forming): PEIBARAKI_5798.
- Acetate => Acetyl-CoA. ATP + Acetate + CoA <=> AMP + Diphosphate + Acetyl-CoA (R00235, EC 6.2.1.1). Catalysed by acetyl-CoA synthetase: PEIBARAKI_6185, PEIBARAKI_6566.
- D-Glucose 1-phosphate <=> alpha-D-Glucose 6-phosphate (R00959, EC 5.4.2.2). Catalysed by phosphoglucomutase: PEIBARAKI_5098.

Modules complete in this genome:
- Glycolysis, core module involving three-carbon compounds (M00002)
- Glycolysis (Embden-Meyerhof pathway), glucose => pyruvate (M00001)
- Pyruvate oxidation, pyruvate => acetyl-CoA (M00307)
